Organism: Setaria italica
Source: MapMan bin assignment (PLAZA 5.0)

Genes assigned to this bin (2):
- Seita.2G385700
- Seita.6G050300

MapMan bin: Protein biosynthesis > ribosome biogenesis > small ribosomal subunit (SSU) > SSU proteome > component RPS3
Identifier: 17.1.3.1.3
Parent bin: Protein biosynthesis > ribosome biogenesis > small ribosomal subunit (SSU) > SSU proteome
